Organism: Fluviibacter phosphoraccumulans ICHIAU1, genome GCF_009938305.1 (Betaproteobacteria); 10 of 10 orthologous groups of one pathway present.

- PyrB, Asparta (COG0540; Hte carbamoyltransferase, catalytic subunit): ICHIAU1_RS03520 (WP_162050800.1, 319 aa)
- PyrC, Dihydroorotase (COG0418; EC 3.5.2.3): ICHIAU1_RS01145 (WP_202930717.1, 346 aa)
  (S)-dihydroorotate + H2O = N-carbamoyl-L-aspartate + H(+)
- AllB, Dihydroorotase (COG0044; EC 3.5.2.3): ICHIAU1_RS03525 (WP_162050799.1, 421 aa)
  (S)-dihydroorotate + H2O = N-carbamoyl-L-aspartate + H(+)
- PyrD, Dihydroorotate dehydrogenase (COG0167; EC 1.3.5.2): ICHIAU1_RS08010 (WP_202930673.1, 349 aa)
  (S)-dihydroorotate + a quinone = orotate + a quinol
- PyrE, Orotate phosphoribosyltransferase (COG0461; EC 2.4.2.10): ICHIAU1_RS03070 (WP_162048757.1, 212 aa)
  orotidine 5'-phosphate + diphosphate = orotate + 5-phospho-alpha-D-ribose 1-diphosphate
- PyrF, Orotidine-5'-phosphate decarboxylase (COG0284; EC 4.1.1.23): ICHIAU1_RS05025 (WP_162050528.1, 246 aa)
  orotidine 5'-phosphate + H(+) = UMP + CO2
- Adk, Adenylate kinase (COG0563; EC 2.7.4.3): ICHIAU1_RS10440 (WP_162049547.1, 217 aa)
  AMP + ATP = 2 ADP
- PyrH, Uridylate kinase (COG0528; EC 2.7.4.22): ICHIAU1_RS09550 (WP_162049708.1, 238 aa)
  UMP + ATP = UDP + ADP
- Ndk, Nucleoside diphosphate kinase (COG0105; EC 2.7.4.6): ICHIAU1_RS05625 (WP_162050429.1, 141 aa)
  (1) a ribonucleoside 5'-diphosphate + ATP = a ribonucleoside 5'-triphosphate + ADP. (2) a 2'-deoxyribonucleoside 5'-diphosphate + ATP = a 2'-deoxyribonucleoside 5'-triphosphate + ADP
- PyrG, CTP synthase (UTP-ammonia lyase) (COG0504; EC 6.3.4.2): ICHIAU1_RS09150 (WP_162049779.1, 557 aa)
  UTP + L-glutamine + ATP + H2O = CTP + L-glutamate + ADP + phosphate + 2 H(+)

Pathway or system: Pyrimidine biosynthesis.
